Glycolysis in Methanobacterium lacus AL-21

Genome GCF_000191585.1 (Euryarchaeota); 8 of 18 orthologous groups present.

- OxdD, Oxalate decarboxylase/archaeal phosphoglucose isomerase (COG2140; EC 5.3.1.9): METBO_RS08105 (WP_013645208.1, 102 aa)
  alpha-D-glucose 6-phosphate = beta-D-fructose 6-phosphate
- RbsK, 6-phosphofructokinase, ribokinase family (COG0524; EC 2.7.1.11): METBO_RS03350 (WP_013644260.1, 290 aa), METBO_RS06365 (WP_013644864.1, 313 aa), METBO_RS10750 (WP_013645742.1, 301 aa), METBO_RS12500 (WP_048186479.1, 308 aa)
  beta-D-fructose 6-phosphate + ATP = beta-D-fructose 1,6-bisphosphate + ADP + H(+)
- FbaB, Fructose bisphosphate aldolase, class IA (COG1830; EC 4.1.2.13): METBO_RS06790 (WP_013644952.1, 266 aa)
  beta-D-fructose 1,6-bisphosphate = D-glyceraldehyde 3-phosphate + dihydroxyacetone phosphate
- TpiA, Triosephosphate isomerase (COG0149; EC 5.3.1.1): METBO_RS11890 (WP_013645965.1, 226 aa)
  D-glyceraldehyde 3-phosphate = dihydroxyacetone phosphate
- GapA, Glyceraldehyde-3-phosphate dehydrogenase (COG0057; EC 1.2.1.12): METBO_RS08680 (WP_013645325.1, 336 aa), METBO_RS11750 (WP_013645943.1, 338 aa)
  D-glyceraldehyde 3-phosphate + phosphate + NAD(+) = (2R)-3-phospho-glyceroyl phosphate + NADH + H(+)
- Pgk, 3-phosphoglycerate kinase (COG0126; EC 2.7.2.3): METBO_RS11885 (WP_013645964.1, 408 aa)
  (2R)-3-phosphoglycerate + ATP = (2R)-3-phospho-glyceroyl phosphate + ADP
- ApgM, Phosphoglycerate mutase, BPG-independent, archaeal type (COG3635; EC 5.4.2.12): METBO_RS05875 (WP_013644767.1, 401 aa), METBO_RS11325 (WP_048186463.1, 408 aa)
  (2R)-2-phosphoglycerate = (2R)-3-phosphoglycerate
- Eno, Enolase (COG0148; EC 4.2.1.11): METBO_RS04135 (WP_013644416.1, 418 aa)
  (2R)-2-phosphoglycerate = phosphoenolpyruvate + H2O
Not found in this genome: Glk (COG0837), Hxk (COG5026), Pgi (COG0166), PfkA (COG0205), Pfk2 (COG4809), Fba (COG0191), Fba1 (COG3588), GpmA (COG0588), GpmI (COG0696), PykF (COG0469)
